Histidine metabolism in unclassified Dialister (metagenomic species pangenome msp_0834)
Subsystem of Gut microbiome atlas model msp_0834, a genome-scale metabolic model of unclassified Dialister (metagenomic species pangenome msp_0834). It holds 10 reactions.
The model file names no subsystems; reactions are grouped by the subsystem or pathway that their identifiers have in BiGG, VMH, KEGG or MetaCyc, so a group may be only a fragment of its pathway.

1. 1-(5-Phospho-D-ribosyl)-ATP:pyrophosphate phosphoribosyl-transferase, EC 2.4.2.17
   ATP + PRPP → PPi + Phosphoribosyl-ATP  (cytosol)

2. Phosphoribosyl-ATP pyrophosphohydrolase, EC 3.6.1.31
   H2O + Phosphoribosyl-ATP → PPi + Phosphoribosyl-AMP  (cytosol)

3. 1-(5-phospho-D-ribosyl)-AMP 1,6-hydrolase, EC 3.5.4.19
   H2O + Phosphoribosyl-AMP ⇌ phosphoribosylformiminoaicar-phosphate  (cytosol)

4. N-(5'-Phospho-D-ribosylformimino)-5-amino-1-, EC 5.3.1.16
   phosphoribosylformiminoaicar-phosphate ⇌ phosphoribulosylformimino-AICAR-phosphate  (cytosol)

5. Imidazole-glycerol-3-phosphate synthase, EC 2.4.2.-, 4.1.3.-, 4.3.2.10
   L-Glutamine + phosphoribulosylformimino-AICAR-phosphate → L-Glutamate + H+ + D-erythro-imidazol-glycerol-phosphate + AICAR  (cytosol)

6. 5-Formiminotetrahydrofolate:L-glutamate N-formiminotransferase, EC 2.1.2.5
   L-Glutamate + 5-Formiminotetrahydrofolate ⇌ Tetrahydrofolate + N-Formimino-L-glutamate  (cytosol)

7. 5-Amino-2-oxopentanoate:2-oxoglutarate aminotransferase, EC 2.6.1.9
   2-Oxoglutarate + L-histidinol-phosphate ⇌ L-Glutamate + imidazole acetol-phosphate  (cytosol)

8. D-erythro-1-(Imidazol-4-yl)glycerol 3-phosphate hydro-lyase, EC 4.2.1.19
   D-erythro-imidazol-glycerol-phosphate → H2O + imidazole acetol-phosphate  (cytosol)

9. L-Histidinol-phosphate phosphohydrolase, EC 3.1.3.15
   H2O + L-histidinol-phosphate → Phosphate + H+ + L-Histidinol  (cytosol)

10. Imidazole acetaldehyde:NAD+ oxidoreductase, EC 1.2.1.3
   H2O + NAD + Imidazole acetaldehyde → NADH + 2 H+ + 4-Imidazoleacetate  (cytosol)